Xylan degradation in Monosporascus ibericus

Class: Glycan degradation. Proteins placed by automatic annotation (unreviewed entries).

Other members. Genes: DL764_005867 (A0A4Q4TA72), DL764_004030 (A0A4Q4TH00), DL764_003759 (A0A4V1XB98)
